(R)-pantothenate biosynthesis in Thermoanaerobacter wiegelii Rt8.B1

Class: Cofactor biosynthesis. Proteins placed by automatic annotation (unreviewed entries).

Sub-pathway: (R)-pantoate from 3-methyl-2-oxobutanoate
Step 1 of 2: 3-methyl-2-oxobutanoate hydroxymethyltransferase (EC 2.1.2.11). Genes: panB (Thewi_0542, G2MQV2)
  (6R)-5,10-methylene-5,6,7,8-tetrahydrofolate + 3-methyl-2-oxobutanoate + H2O = 2-dehydropantoate + (6S)-5,6,7,8-tetrahydrofolate [RHEA:11824]

Sub-pathway: beta-alanine from L-aspartate
Step 1 of 1: aspartate 1-decarboxylase (EC 4.1.1.11). Genes: panD (Thewi_0540, G2MQV0)
  L-aspartate + H(+) = beta-alanine + CO2 [RHEA:19497]

Sub-pathway: (R)-pantothenate from (R)-pantoate and beta-alanine
Step 1 of 1: pantoate--beta-alanine ligase (AMP-forming) (EC 6.3.2.1). Genes: panC (Thewi_0541, G2MQV1)
  (R)-pantoate + beta-alanine + ATP = (R)-pantothenate + AMP + diphosphate + H(+) [RHEA:10912]
